Glutamate metabolism in Nocardiopsis lucentensis DSM 44048
Subsystem of EMBL GEMs Nocardiopsis lucentensis DSM 44048, a genome-scale metabolic model of Nocardiopsis lucentensis DSM 44048. It holds 5 reactions and 7 genes.
The model file names no subsystems; reactions are grouped by the subsystem or pathway that their identifiers have in BiGG, VMH, KEGG or MetaCyc, so a group may be only a fragment of its pathway.

1. Glutaminase (GLUNpp), EC 6.3.5.5
   L-Glutamine + H2O → L-Glutamate + Ammonium  (periplasm)
   Genes: WP_017601113.1

2. Glutamine synthetase (GLNS), EC 6.3.1.2
   ATP + L-Glutamate + Ammonium → ADP + L-Glutamine + H+ + Phosphate  (cytosol)
   Genes: WP_026127819.1

3. Glutaminase (GLUN), EC 6.3.5.5
   L-Glutamine + H2O → L-Glutamate + Ammonium  (cytosol)
   Genes: WP_017597549.1 or WP_051059297.1

4. Glutamate dehydrogenase  NAD (GLUDxi), EC 1.4.1.4
   L-Glutamate + H2O + NAD+ → 2-Oxoglutarate + H+ + NADH + Ammonium  (cytosol)
   Genes: WP_017596797.1

5. Glutamate synthase (NADPH) (GLUSy), EC 1.4.1.13
   2-Oxoglutarate + L-Glutamine + H+ + NADPH → 2 L-Glutamate + NADP+  (cytosol)
   Genes: WP_017597181.1 and WP_040688030.1

Genes: WP_026127819.1, WP_017596797.1, WP_017597549.1, WP_051059297.1, WP_017601113.1, WP_017597181.1, WP_040688030.1